Pathway: Steroid degradation - Salinicoccus halodurans
KEGG pathway shv00984
Organism: Salinicoccus halodurans (Prokaryotes > Bacteria > Bacilli > Salinicoccus)
Genes are placed on KEGG's reference pathway by orthology. The organism may not use every step.
Class: Metabolism > Xenobiotics biodegradation and metabolism

Reactions
- 3-[(3aS,4S,5R,7aS)-5-Hydroxy-7a-methyl-1-oxooctahydro-1H-inden-4-yl]-3-oxopropanoyl-CoA => Acetyl-CoA + (3aS,4S,5R,7aS)-5-Hydroxy-7a-methyl-1-oxooctahydro-1H-indene-4-carboxyl-CoA. 3-[(3aS,4S,5R,7aS)-5-Hydroxy-7a-methyl-1-oxooctahydro-1H-inden-4-yl]-3-oxopropanoyl-CoA + CoA <=> (3aS,4S,5R,7aS)-5-Hydroxy-7a-methyl-1-oxooctahydro-1H-indene-4-carboxyl-CoA + Acetyl-CoA (R13479, EC 2.3.1.16). Catalysed by acetyl-CoA acyltransferase: AAT16_08930.
- 9-Carboxy-6-methyl-3,7-dioxononanoyl-CoA => Acetyl-CoA + 7-Carboxy-4-methyl-5-oxoheptanoyl-CoA. 9-Carboxy-6-methyl-3,7-dioxononanoyl-CoA + CoA <=> 7-Carboxy-4-methyl-5-oxoheptanoyl-CoA + Acetyl-CoA (R13483, EC 2.3.1.16). Catalysed by acetyl-CoA acyltransferase: AAT16_08930.
- 3,24-Dioxocholest-4-en-26-oyl-CoA => Propanoyl-CoA + 3-Oxochol-4-en-24-oyl-CoA. 3,24-Dioxocholest-4-en-26-oyl-CoA + CoA <=> 3-Oxochol-4-en-24-oyl-CoA + Propanoyl-CoA (R13467, EC 2.3.1.16). Catalysed by acetyl-CoA acyltransferase: AAT16_08930.
- 3,22-Dioxochol-4-en-24-oyl-CoA => Acetyl-CoA + 3-Oxopregnene-20-carboxyl-CoA. 3,22-Dioxochol-4-en-24-oyl-CoA + CoA <=> 3-Oxopregnene-20-carboxyl-CoA + Acetyl-CoA (R13471, EC 2.3.1.16). Catalysed by acetyl-CoA acyltransferase: AAT16_08930.
